L-alanine degradation via dehydrogenase pathway in Edaphobacter aggregans

Class: Amino-acid degradation. Proteins placed by automatic annotation (unreviewed entries).

Sub-pathway: NH(3) and pyruvate from L-alanine
Step 1 of 1: alanine dehydrogenase (EC 1.4.1.1). Genes: EDE15_1725 (A0A3R9PRG4)
  L-alanine + NAD(+) + H2O = pyruvate + NH4(+) + NADH + H(+) [RHEA:18405]
